Organism: Rattus norvegicus (translated from human by orthology)

Regulation collected from pathway and interaction resources:
- Binding partners, no direction known: A0A8I6ARR9 [HPRD, SPIKE; PMID 16169070, 17145710]; A0A8J8YIF6 [HPRD, SPIKE; PMID 16169070, 17145710]; AABR07072440.1 [HPRD, SPIKE; PMID 16169070, 17145710]; Rpl7a [HPRD, SPIKE; PMID 16169070, 17145710]

Target: Ccdc47
Identifier: Q5U2X6
Protein name: PAT complex subunit CCDC47